Organism: Mus musculus
Source: Rat Genome Database disease ontology annotations
Evidence codes: ISO sequence orthology

Genes annotated directly (1):
- Dicer1 (dicer 1, ribonuclease type III): ISO from OMIM; ISO from ClinVar PMID:16199547

Disease: DICER1 syndrome
A syndrome that is characterized by an increased risk of developing pleuropulmonary blastoma, multinodular goiter, ovarian Sertoli-Leydig cell tumors, and/or other types of tumors, and that has material basis in heterozygous mutation in the DICER1 gene on chromosome 14q32. Mutations of the gene encoding the endoribonuclease, Dicer, disrupts the biogenesis and processing of miRNAs with subsequent disruption in control of gene expression.
Identifier: DOID:0081063
Synonyms: Pleuro-pulmonary blastoma familial tumor susceptibility; Pleuro-pulmonary blastoma familial tumor susceptibility syndrome; Pleuropulmonary blastoma familial tumor susceptibility syndrome; PPB familial tumor susceptibility syndrome
Parent terms: is a autosomal dominant disease; is a syndrome; is a pulmonary blastoma
